MapMan bin: Protein biosynthesis > organelle machinery > plastidial ribosome > small ribosomal subunit proteome > component psRPS9
Species: Lupinus albus
Database: MapMan bin assignment (PLAZA 5.0)
Identifier: 17.7.2.2.9
Parent bin: Protein biosynthesis > organelle machinery > plastidial ribosome > small ribosomal subunit proteome

Genes assigned to this bin (2):
- Lalb_Chr24g0399081
- Lalb_Chr22g0355371
